Pathway: Hypertrophic cardiomyopathy - Phodopus roborovskii (desert hamster)
KEGG pathway prob05410
Organism: Phodopus roborovskii (desert hamster) (Eukaryotes > Animals > Mammals > Rodents)
Projected from a reference pathway through KEGG orthologs, so not all of it need apply to this organism.
Class: Human Diseases > Cardiovascular disease

Hypertrophic cardiomyopathy (HCM) is a primary myocardial disorder with an autosomal dominant pattern of inheritance that is characterized by hypertrophy of the left ventricles with histological features of myocyte hypertrophy, myfibrillar disarray, and interstitial fibrosis. HCM is one of the most common inherited cardiac disorders, with a prevalence in young adults of 1 in 500. Hundreds of mutations in the genes that encode protein constituents of the sarcomere have been identified in HCM. These mutations increase the Ca2+ sensitivity of cardiac myofilaments. Increased myofilament Ca2+ sensitivity is expected to increase the ATP utilization by actomyosin at submaximal Ca2+ concentrations, which might cause an imbalance in energy supply and demand in the heart under severe stress. The inefficient use of ATP suggests that an inability to maintain normal ATP levels could be the central abnormality. This theory might be supported by the discovery of the role of a mutant PRKAG2 gene in HCM, which in active form acts as a central sensing mechanism protecting cells from depletion of ATP supplies. The increase in the myfilament Ca2+ sensitivity well account for the diastolic dysfunction of model animals as well as human patients of HCM. It has been widely proposed that left ventricular hypertrophy is not a primary manifestation but develops as compensatory response to sarcomere dysfunction.

Interactions and regulation (reference wiring, genes placed by orthology):
- Lama2/Lama1 binds Dag1.
- Dag1 binds Dag1.
- Itgb1 group (Itgb1, Itgb3, Itgb4, Itgb5, Itgb6, Itgb7, Itgb8) binds Actg1 group (Actg1, Actb, 127214100 [ACTB_G1], 127214101 [ACTB_G1], 127217780 [ACTB_G1], 127234394 [ACTB_G1], 127234395 [ACTB_G1], 127234396 [ACTB_G1], 127237366 [ACTB_G1]).
- Sspn binds the complex of Sgcd + Sgcg/Sgcz + Sgcb + Sgca/Sgce.
- Dtna binds the complex of Snta1/Sntb2/Sntb1 + Nos1.
- Cav3 binds Nos1.
- Tnnc1 binds Tnni3 and Tnnt2.
- Tnnt2 binds Tnni3 and Tpm1 group (Tpm1, Tpm2, Tpm3, Tpm4, 127227426 [TPM1]).
- Tnni3 binds Actc1.
- Actc1 binds Tpm1 group and 127230396 [MYH6_7]/127230410 [MYH6_7].
- 127230396 [MYH6_7]/127230410 [MYH6_7] binds Myl3 and Myl2.
- Mybpc3 binds 127230396 [MYH6_7]/127230410 [MYH6_7].

Genes:
- Ace (127218024): angiotensin-converting enzyme isoform X1 [K01283; EC 3.4.15.1]
- 127218040: angiotensin-converting enzyme-like protein Ace3 [K01283; EC 3.4.15.1]
- Tnf (127224347): tumor necrosis factor [K03156]
- Cacna1c (127236163): voltage-dependent L-type calcium channel subunit alpha-1C isoform X1 [K04850]
- Cacna1d (127236838): voltage-dependent L-type calcium channel subunit alpha-1D isoform X1 [K04851]
- Cacna1f (127218370): voltage-dependent L-type calcium channel subunit alpha-1F [K04853]
- Cacna1s (127221312): voltage-dependent L-type calcium channel subunit alpha-1S [K04857]
- Cacna2d1 (127214540): voltage-dependent calcium channel alpha-2/delta-1 [K04858]
- 127218679: voltage-dependent calcium channel alpha-2/delta-1 [K04858]
- Cacna2d2 (127237019): voltage-dependent calcium channel alpha-2/delta-2 [K04859]
- 127236843: voltage-dependent calcium channel alpha-2/delta-3 [K04860]
- Cacna2d4 (127236193): voltage-dependent calcium channel alpha-2/delta-4 [K04861]
- Cacnb1 (127215172): voltage-dependent calcium channel beta-1 [K04862]
- Cacnb2 (127237369): voltage-dependent calcium channel beta-2 [K04863]
- Cacnb4 (127222517): voltage-dependent calcium channel beta-4 [K04865]
- Cacng1 (127218522): voltage-dependent calcium channel gamma-1 [K04866]
- Cacng2 (127225739): voltage-dependent calcium channel gamma-2 [K04867]
- Cacng3 (127228297): voltage-dependent calcium channel gamma-3 [K04868]
- Cacng4 (127218500): voltage-dependent calcium channel gamma-4 [K04869]
- Cacng5 (127218511): voltage-dependent calcium channel gamma-5 [K04870]
- Cacng6 (127238405): voltage-dependent calcium channel gamma-6 [K04871]
- Cacng7 (127238734): voltage-dependent calcium channel gamma-7 [K04872]
- Cacng8 (127238766): voltage-dependent calcium channel gamma-8 [K04873]
- Ryr2 (127229776): ryanodine receptor 2 [K04962]
- Il6 (127235558): interleukin-6 [K05405]
- Igf1 (127237898): insulin-like growth factor 1 [K05459]
- Lama2 (127215088): laminin, alpha 1/2 [K05637]
- Lama1 (127226776): laminin, alpha 1/2 [K05637]
- 127214100: actin beta/gamma 1 [K05692]
- 127214101: actin beta/gamma 1 [K05692]
- 127217780: actin beta/gamma 1 [K05692]
- Actg1 (127220241): actin, cytoplasmic 2 [K05692]
- 127234394: actin beta/gamma 1 [K05692]
- 127234395: actin beta/gamma 1 [K05692]
- 127234396: actin beta/gamma 1 [K05692]
- Actb (127237213): actin, cytoplasmic 1 isoform X1 [K05692]
- 127237366: actin beta/gamma 1 [K05692]
- Itgb1 (127234596): integrin beta-1 [K05719]
- Slc8a1 (127214887): sodium/calcium exchanger 1 [K05849]
- Slc8a3 (127230929): sodium/calcium exchanger 3 isoform X1 [K05849]
- Slc8a2 (127238615): sodium/calcium exchanger 2 isoform X1 [K05849]
- Atp2a2 (127216072): sarcoplasmic/endoplasmic reticulum calcium ATPase 2 [K05853; EC 7.2.2.10]
- Atp2a3 (127218952): sarcoplasmic/endoplasmic reticulum calcium ATPase 3 [K05853; EC 7.2.2.10]
- Atp2a1 (127228318): sarcoplasmic/endoplasmic reticulum calcium ATPase 1 isoform X1 [K05853; EC 7.2.2.10]
- Tnnc1 (127236854): troponin C, slow skeletal and cardiac muscles [K05865]
- Dag1 (127236646): dystroglycan 1 [K06265]
- Itga2b (127217149): integrin alpha-IIb [K06476]
- Itga1 (127221141): integrin alpha-1 [K06480]
- Itga2 (127221163): integrin alpha-2 [K06481]
- Itga3 (127236765): integrin alpha-3 isoform X1 [K06482]
- Itga4 (127222361): integrin alpha-4 [K06483]
- Itga5 (127226174): integrin alpha-5 [K06484]
- Itga6 (127222422): integrin alpha-6 isoform X1 [K06485]
- Itgav (127222344): integrin alpha V [K06487]
- Itgb3 (127217777): integrin beta-3 [K06493]
- Itgb4 (127219285): integrin beta 4 [K06525]
- Itga7 (127215602): integrin alpha 7 [K06583]
- 127215285: integrin alpha 8 [K06584]
- Itga8 (127237501): integrin alpha 8 [K06584]
- Itga9 (127235045): integrin alpha 9 [K06585]
- Itga10 (127232685): integrin alpha 10 [K06586]
- Itga11 (127231858): integrin alpha 11 [K06587]
- Itgb5 (127227102): integrin beta 5 [K06588]
- Itgb6 (127222487): integrin beta 6 [K06589]
- Itgb7 (127226129): integrin beta 7 [K06590]
- Itgb8 (127216933): integrin beta 8 [K06591]
- Prkaa1 (127220610): 5'-AMP-activated protein kinase catalytic subunit alpha-1 [K07198; EC 2.7.11.31]
- Prkaa2 (127224997): 5'-AMP-activated protein kinase catalytic subunit alpha-2 [K07198; EC 2.7.11.31]
- Prkab1 (127216002): 5'-AMP-activated protein kinase subunit beta-1 [K07199]
- Prkab2 (127233006): 5'-AMP-activated protein kinase subunit beta-2 isoform X1 [K07199]
- Prkag1 (127226041): 5'-AMP-activated protein kinase subunit gamma-1 [K07200]
- Prkag3 (127226445): 5'-AMP-activated protein kinase subunit gamma-3 [K07200]
- Prkag2 (127235796): 5'-AMP-activated protein kinase subunit gamma-2 isoform X1 [K07200]
- Des (127226468): desmin [K07610]
- Tpm3 (127233030): tropomyosin alpha-3 chain isoform X1 [K09290]
- Agt (127234572): angiotensinogen [K09821]
- Myl2 (127216106): myosin regulatory light chain 2, ventricular/cardiac muscle isoform [K10351]
- 127227426: tropomyosin alpha-1 chain-like [K10373]
- Tpm1 (127231930): tropomyosin alpha-1 chain isoform X1 [K10373]
- Tpm2 (127224597): tropomyosin beta chain isoform X1 [K10374]
- Tpm4 (127217265): tropomyosin alpha-4 chain [K10375]
- Tnni3 (127238799): troponin I, cardiac muscle [K12044]
- Tnnt2 (127221319): troponin T, cardiac muscle [K12045]
- Actc1 (127221770): actin, alpha cardiac muscle 1 [K12314]
- Sgcd (127219383): delta-sarcoglycan [K12563]
- Sgcg (127230306): gamma-sarcoglycan [K12564]
- Sgca (127236474): alpha-sarcoglycan [K12565]
- Sgcb (127232311): beta-sarcoglycan [K12566]
- Ttn (127222376): titin [K12567; EC 2.7.11.1]
- Mybpc3 (127222252): myosin-binding protein C, cardiac-type [K12568]
- Emd (127217368): emerin [K12569]
- Lmna (127232983): lamin A/C [K12641]
- Myl3 (127235944): myosin light chain 3 [K12749]
- Cav3 (127236204): caveolin 3 [K12959]
- Nos1 (127216013): nitric oxide synthase, brain [K13240; EC 1.14.13.39]
- Tgfb1 (127238425): transforming growth factor beta-1 proprotein [K13375]
- Tgfb2 (127223750): transforming growth factor beta-2 proprotein isoform X1 [K13376]
- Tgfb3 (127230997): transforming growth factor beta-3 [K13377]
- Edn1 (127229299): endothelin-1 [K16366]
- 127230396: myosin-6 [K17751]
- 127230410: myosin-7 [K17751]
- Sspn (127213082): sarcospan [K22194]
- Snta1 (127228286): alpha-syntrophin [K24063]
- Sntb2 (127234495): beta-syntrophin [K24064]
- Sntb1 (127235212): beta-syntrophin [K24064]
- Dtna (127235044): dystrobrevin alpha [K26998]
- Sgce (127216464): epsilon-sarcoglycan [K27061]
- Sgcz (127220434): zeta-sarcoglycan [K27062]
